One subsystem of 16bestgem Ectocarpus crouaniorum 2c MALE, a genome-scale metabolic model of Ectocarpus crouaniorum: 3 reactions and 4 genes.

1. L-aspartate oxidase
   L-aspartate + dioxygen => H+ + 2-iminosuccinate + hydrogen peroxide  (cytosol)
   Genes: E_crouaniorum_2c_M_contig36_10946_1

2. quinolinate synthase
   2-iminosuccinate + glycerone phosphate => quinolinate + 2 H2O + phosphate  (cytosol)
   Genes: E_crouaniorum_2c_M_contig13_2366_1

3. Nicotinate-nucleotide:pyrophosphate phosphoribosyltransferase
   5-phospho-α-D-ribose 1-diphosphate + quinolinate + 2 H+ => β-nicotinate D-ribonucleotide + diphosphate + CO2  (cytosol)
   Genes: (E_crouaniorum_2c_M_contig45_13105_1) or (E_crouaniorum_2c_M_contig2_5260_1)

Genes: E_crouaniorum_2c_M_contig36_10946_1, E_crouaniorum_2c_M_contig13_2366_1, E_crouaniorum_2c_M_contig45_13105_1, E_crouaniorum_2c_M_contig2_5260_1

Subsystem: nicotine biosynthesis